Vancomycin resistance - Neopusillimonas aestuarii
KEGG pathway pud01502
Organism: Neopusillimonas aestuarii (Prokaryotes > Bacteria > Betaproteobacteria > Neopusillimonas)
Projected from a reference pathway through KEGG orthologs, so not all of it need apply to this organism.
Only part of this genome's gene assignments is listed here.
Class: Human Diseases > Drug resistance: antimicrobial

Genes
* G9Q38_13960: phospho-N-acetylmuramoyl-pentapeptide-transferase [K01000; EC 2.7.8.13]
* alr (G9Q38_12705): alanine racemase [K01775; EC 5.1.1.1]
* G9Q38_13935: D-alanine--D-alanine ligase [K01921; EC 6.3.2.4]
* murG (G9Q38_13945): undecaprenyldiphospho-muramoylpentapeptide beta-N-acetylglucosaminyltransferase [K02563; EC 2.4.1.227]
* G9Q38_00825: M15 family metallopeptidase [K08641; EC 3.4.13.22]
